# Lipoic acid metabolism - Tardiphaga sp. 709
KEGG pathway tard00785
Organism: Tardiphaga sp. 709 (Prokaryotes > Bacteria > Alphaproteobacteria > Tardiphaga)
Derived from the reference map by orthology, which does not show that the pathway is active here.
Only part of this genome's gene assignments is listed here.
Class: Metabolism > Metabolism of cofactors and vitamins

Lipoic acid biosynthesis, plants and bacteria, octanoyl-ACP => dihydrolipoyl-E2/H (module M00881, complete in this genome)
(1) Octanoyl-[acp] => [Lipoyl-carrier protein E2]-N6-octanoyl-L-lysine. Octanoyl-[acp] + Lipoyl-carrier protein E2 <=> [Lipoyl-carrier protein E2]-N6-octanoyl-L-lysine + Acyl-carrier protein (R12427, EC 2.3.1.181). Catalysed by lipoyl(octanoyl) transferase: lipB (RSO67_29290).
(2) [Lipoyl-carrier protein E2]-N6-octanoyl-L-lysine => Enzyme N6-(dihydrolipoyl)lysine. [Lipoyl-carrier protein E2]-N6-octanoyl-L-lysine + [Fe-S] cluster scaffold protein carrying a [4Fe-4S]2+ cluster + 2 S-Adenosyl-L-methionine + 2 Reduced [2Fe-2S] ferredoxin + 8 H+ <=> Enzyme N6-(dihydrolipoyl)lysine + [Fe-S] cluster scaffold protein + 2 Hydrogen sulfide + 4 Fe2+ + 2 L-Methionine + 2 5'-Deoxyadenosine + 2 Oxidized [2Fe-2S] ferredoxin (R12423, EC 2.8.1.8). Catalysed by lipoyl synthase: lipA (RSO67_01600).
(3) From the substrate of step 1: Octanoyl-[acp] => [Glycine cleavage system H]-N6-octanoyl-L-lysine. Octanoyl-[acp] + Glycine cleavage system H <=> [Glycine cleavage system H]-N6-octanoyl-L-lysine + Acyl-carrier protein (R12428, EC 2.3.1.181). Catalysed by lipoyl(octanoyl) transferase: lipB.
(4) [Glycine cleavage system H]-N6-octanoyl-L-lysine => Dihydrolipoylprotein. [Glycine cleavage system H]-N6-octanoyl-L-lysine + [Fe-S] cluster scaffold protein carrying a [4Fe-4S]2+ cluster + 2 S-Adenosyl-L-methionine + 2 Reduced [2Fe-2S] ferredoxin + 8 H+ <=> Dihydrolipoylprotein + [Fe-S] cluster scaffold protein + 2 Hydrogen sulfide + 4 Fe2+ + 2 L-Methionine + 2 5'-Deoxyadenosine + 2 Oxidized [2Fe-2S] ferredoxin (R12424, EC 2.8.1.8). Catalysed by lipoyl synthase: lipA.

Glycine cleavage system (module M00621, complete in this genome)
(1) Glycine + Lipoylprotein <=> [Protein]-S8-aminomethyldihydrolipoyllysine + CO2 (R03425, EC 1.4.4.2). Catalysed by glycine cleavage system P protein (glycine dehydrogenase): gcvP (RSO67_07380).
(2) [Protein]-S8-aminomethyldihydrolipoyllysine + Tetrahydrofolate <=> Dihydrolipoylprotein + 5,10-Methylenetetrahydrofolate + Ammonia (R04125, EC 2.1.2.10). Catalysed by glycine cleavage system T protein (aminomethyltransferase): gcvT (RSO67_07370).
(3) Dihydrolipoylprotein <=> Lipoylprotein. Dihydrolipoylprotein + NAD+ <=> Lipoylprotein + NADH + H+ (R03815, EC 1.8.1.4). Catalysed by dihydrolipoyl dehydrogenase: lpdA (RSO67_00615), lpdA (RSO67_17275).
(4) From the substrate of step 2: Glycine + Tetrahydrofolate => Ammonia + 5,10-Methylenetetrahydrofolate. Glycine + Tetrahydrofolate + NAD+ <=> 5,10-Methylenetetrahydrofolate + Ammonia + CO2 + NADH + H+ (R01221, EC 1.4.1.27). Catalysed by glycine cleavage system P protein (glycine dehydrogenase): gcvP; dihydrolipoyl dehydrogenase: lpdA; glycine cleavage system T protein (aminomethyltransferase): gcvT; glycine cleavage system H protein: gcvH (RSO67_07375).

Further reactions
* Pyruvate + Thiamin diphosphate => 2-(alpha-Hydroxyethyl)thiamine diphosphate. Pyruvate + Thiamin diphosphate <=> 2-(alpha-Hydroxyethyl)thiamine diphosphate + CO2 (R00014, EC 1.2.4.1). Catalysed by pyruvate dehydrogenase E1 component subunit alpha: pdhA (RSO67_00590); pyruvate dehydrogenase E1 component subunit beta: RSO67_00595; pyruvate dehydrogenase E1 component: RSO67_08400.
* 2-(alpha-Hydroxyethyl)thiamine diphosphate + Enzyme N6-(lipoyl)lysine <=> [Dihydrolipoyllysine-residue acetyltransferase] S-acetyldihydrolipoyllysine + Thiamin diphosphate (R03270, EC 1.2.4.1). Catalysed by pyruvate dehydrogenase E1 component subunit alpha: pdhA; pyruvate dehydrogenase E1 component subunit beta: RSO67_00595; pyruvate dehydrogenase E1 component: RSO67_08400.
* Enzyme N6-(dihydrolipoyl)lysine <=> Enzyme N6-(lipoyl)lysine. Enzyme N6-(dihydrolipoyl)lysine + NAD+ <=> Enzyme N6-(lipoyl)lysine + NADH + H+ (R07618, EC 1.8.1.4). Catalysed by dihydrolipoyl dehydrogenase: lpdA.
* [Dihydrolipoyllysine-residue succinyltransferase] S-glutaryldihydrolipoyllysine => Enzyme N6-(dihydrolipoyl)lysine + Glutaryl-CoA. Glutaryl-CoA + Enzyme N6-(dihydrolipoyl)lysine <=> CoA + [Dihydrolipoyllysine-residue succinyltransferase] S-glutaryldihydrolipoyllysine (R02571, EC 2.3.1.61). Catalysed by 2-oxoglutarate dehydrogenase E2 component (dihydrolipoamide succinyltransferase): odhB (RSO67_17265).
* [Dihydrolipoyllysine-residue succinyltransferase] S-succinyldihydrolipoyllysine => Succinyl-CoA + Enzyme N6-(dihydrolipoyl)lysine. Succinyl-CoA + Enzyme N6-(dihydrolipoyl)lysine <=> CoA + [Dihydrolipoyllysine-residue succinyltransferase] S-succinyldihydrolipoyllysine (R02570, EC 2.3.1.61). Catalysed by 2-oxoglutarate dehydrogenase E2 component (dihydrolipoamide succinyltransferase): odhB.

Modules complete in this genome
* Glycine cleavage system (M00621)
* Lipoic acid biosynthesis, plants and bacteria, octanoyl-ACP => dihydrolipoyl-E2/H (M00881)
